RNA biosynthesis > DNA-dependent RNA polymerase (Pol) complexes > Pol IV catalytic components > subunit 2
Amborella trichopoda, MapMan bin assignment (PLAZA 5.0)

Identifier: 15.1.4.2
Parent bin: RNA biosynthesis > DNA-dependent RNA polymerase (Pol) complexes > Pol IV catalytic components

Genes assigned to this bin (1):
- ATR0564G243
